MapMan bin: Protein homeostasis > autophagy > nucleation complexes > regulatory kinase component VPS15
Species: Setaria viridis
Database: MapMan bin assignment (PLAZA 5.0)
Identifier: 19.3.2.4
Parent bin: Protein homeostasis > autophagy > nucleation complexes

Genes assigned to this bin (1):
- LOC117841395 (serine/threonine-protein kinase VPS15)
